Metabolic network rhea_ASPFU of Aspergillus fumigatus (strain ATCC MYA-4609 / CBS 101355 / FGSC A1100 / Af293) (Neosartorya fumigata): one group of reactions.

- soluble epoxide hydrolase: an ethanediol <=> an epoxide + H2O [generic compartment 1]. Genes: AFUA_2G07520

Group: Hydrolases: acting on ether bonds (EC 3.3)
